Organism: Mus musculus (translated from human by orthology)
Evidence: text mining, prediction, high-throughput screens or automatic expansion of pathway diagrams; not curated as such by hand

Text-mined or predicted regulation:
- Transcription factors without a cited paper, each regulates transcription of [this gene product]: Cebpa, Ctcf, E2f4, Egr1, Hnf4a, Mitf, Tfap2c [PAZAR, DoRothEA confidence D]; Rara, Zhx2 [ReMap, DoRothEA confidence D]

Target: L3mbtl1
Identifier: A2A5N8
Protein name: Lethal(3)malignant brain tumor-like protein 1